Protoporphyrin-IX biosynthesis in Silvibacterium dinghuense

Class: Porphyrin-containing compound metabolism. Proteins placed by automatic annotation (unreviewed entries).

Sub-pathway: 5-aminolevulinate from L-glutamyl-tRNA(Glu)
Step 1 of 2: glutamyl-tRNA reductase (EC 1.2.1.70). Genes: hemA (ESZ00_12050, A0A4Q1SDL0)
  (S)-4-amino-5-oxopentanoate + tRNA(Glu) + NADP(+) = L-glutamyl-tRNA(Glu) + NADPH + H(+) [RHEA:12344]
Step 2 of 2: glutamate-1-semialdehyde 2,1-aminomutase (EC 5.4.3.8). Genes: hemL (ESZ00_08365, A0A4Q1SJM4)
  (S)-4-amino-5-oxopentanoate = 5-aminolevulinate [RHEA:14265]

Sub-pathway: coproporphyrinogen-III from 5-aminolevulinate
Step 1 of 4: porphobilinogen synthase (EC 4.2.1.24). Genes: hemB (ESZ00_08210, A0A4Q1SJL1)
  2 5-aminolevulinate = porphobilinogen + 2 H2O + H(+) [RHEA:24064]
Step 4 of 4: uroporphyrinogen decarboxylase (EC 4.1.1.37). Genes: hemE (ESZ00_05430, A0A4Q1SIW3)
  uroporphyrinogen III + 4 H(+) = coproporphyrinogen III + 4 CO2 [RHEA:19865]
